Lycopene biosynthesis in Hevea brasiliensis

Class: Carotenoid biosynthesis. Proteins placed by automatic annotation (unreviewed entries).

Member: 15-cis-phytoene desaturase (EC 1.3.5.5). Genes: GH714_034918 (A0A6A6NKK0)
  2 a plastoquinone + 15-cis-phytoene = 9,9',15-tri-cis-zeta-carotene + 2 a plastoquinol [RHEA:30287]
Member: 9,9'-di-cis-zeta-carotene desaturase (EC 1.3.5.6). Genes: GH714_003092 (A0A6A6KHV1)
  9,9'-di-cis-zeta-carotene + 2 a quinone = 7,7',9,9'-tetra-cis-lycopene + 2 a quinol [RHEA:30955]
Member: prolycopene isomerase (EC 5.2.1.13). Genes: GH714_037310 (A0A6A6KNC8)
  7,7',9,9'-tetra-cis-lycopene = all-trans-lycopene [RHEA:30971]
